A KEGG organism pathway
Organism: Candidatus Methanoplasma termitum (Prokaryotes > Archaea > Thermoplasmatota > Methanoplasma)
Derived from the reference map by orthology, which does not show that the pathway is active here.

Reaction sequence 1 (genes listed for only part of it):
1. Acetyl-CoA <=> Acetoacetyl-CoA. 2 Acetyl-CoA <=> CoA + Acetoacetyl-CoA (R00238, EC 2.3.1.9). Catalysed by acetyl-CoA C-acetyltransferase: fadA1 (Mpt1_c02860), fadA2 (Mpt1_c14570).
2. Acetoacetyl-CoA + Acetyl-CoA => (S)-3-Hydroxy-3-methylglutaryl-CoA. (S)-3-Hydroxy-3-methylglutaryl-CoA + CoA <=> Acetyl-CoA + H2O + Acetoacetyl-CoA (R01978, EC 2.3.3.10). Catalysed by hydroxymethylglutaryl-CoA synthase: hmgB (Mpt1_c02870).
3. (S)-3-Hydroxy-3-methylglutaryl-CoA => (R)-Mevalonate. (R)-Mevalonate + CoA + 2 NADP+ <=> (S)-3-Hydroxy-3-methylglutaryl-CoA + 2 NADPH + 2 H+ (R02082, EC 1.1.1.34). Catalysed by hydroxymethylglutaryl-CoA reductase (NADPH): hmgA (Mpt1_c04890).
4. (R)-Mevalonate => (R)-5-Phosphomevalonate. ATP + (R)-Mevalonate <=> ADP + (R)-5-Phosphomevalonate (R02245, EC 2.7.1.36). Catalysed by mevalonate kinase: mvk1 (Mpt1_c01660).
5. (R)-5-Phosphomevalonate => trans-Anhydromevalonate 5-phosphate. (R)-5-Phosphomevalonate <=> trans-Anhydromevalonate 5-phosphate + H2O (R12894, EC 4.2.1.182). Catalysed by phosphomecalonate degydratase small subunit: nudI (Mpt1_c03830); phosphomecalonate degydratase large subunit: Mpt1_c03820.
6. trans-Anhydromevalonate 5-phosphate => Isopentenyl phosphate. trans-Anhydromevalonate 5-phosphate <=> Isopentenyl phosphate + CO2 (R12895, EC 4.1.1.126). Catalysed by flavin prenyltransferase: Mpt1_c05290; anhydromevalonate phosphate decarboxylase: ubiD (Mpt1_c06960).
7. From the product of step 3: (R)-Mevalonate => (R)-Mevalonate 3-phosphate. Reaction R10779. No gene is listed for this step.
8. (R)-Mevalonate 3-phosphate => (R)-Mevalonate 3,5-bisphosphate. Reaction R10780. No gene is listed for this step.
9. (R)-Mevalonate 3,5-bisphosphate => Isopentenyl phosphate. Reaction R10781. No gene is listed for this step.
10. Isopentenyl phosphate => Isopentenyl diphosphate. ATP + Isopentenyl phosphate <=> ADP + Isopentenyl diphosphate (R10093, EC 2.7.4.26). Catalysed by isopentenyl phosphate kinase: Mpt1_c00630.
11. Isopentenyl diphosphate <=> Dimethylallyl diphosphate (R01123, EC 5.3.3.2). Catalysed by isopentenyl-diphosphate Delta-isomerase: fni (Mpt1_c00620).

Reaction sequence 2:
1. Dimethylallyl diphosphate + Isopentenyl diphosphate => Geranyl diphosphate. Dimethylallyl diphosphate + Isopentenyl diphosphate <=> Diphosphate + Geranyl diphosphate (R01658, EC 2.5.1.1). Catalysed by geranylgeranyl diphosphate synthase, type I: idsA (Mpt1_c00610).
2. Geranyl diphosphate + Isopentenyl diphosphate => trans,trans-Farnesyl diphosphate. Geranyl diphosphate + Isopentenyl diphosphate <=> Diphosphate + trans,trans-Farnesyl diphosphate (R02003, EC 2.5.1.10). Catalysed by geranylgeranyl diphosphate synthase, type I: idsA.
3. trans,trans-Farnesyl diphosphate + Isopentenyl diphosphate => Geranylgeranyl diphosphate. trans,trans-Farnesyl diphosphate + Isopentenyl diphosphate <=> Diphosphate + Geranylgeranyl diphosphate (R02061, EC 2.5.1.29). Catalysed by geranylgeranyl diphosphate synthase, type I: idsA.

Further reactions:
* trans,trans-Farnesyl diphosphate => all-trans-Octaprenyl diphosphate. trans,trans-Farnesyl diphosphate + 5 Isopentenyl diphosphate <=> all-trans-Octaprenyl diphosphate + 5 Diphosphate (R09248, EC 2.5.1.90). Catalysed by octaprenyl-diphosphate synthase: gds (Mpt1_c12540).
* Geranylgeranyl diphosphate => tritrans,heptacis-Undecaprenyl diphosphate. Geranylgeranyl diphosphate + 7 Isopentenyl diphosphate <=> 7 Diphosphate + tritrans,heptacis-Undecaprenyl diphosphate (R09730, EC 2.5.1.89). Catalysed by tritrans,polycis-undecaprenyl-diphosphate synthase [geranylgeranyl-diphosphate specific]: uppS (Mpt1_c12690).

Name of this pathway: Terpenoid backbone biosynthesis - Candidatus Methanoplasma termitum
KEGG pathway mear00900
Class: Metabolism > Metabolism of terpenoids and polyketides

Terpenoids, also known as isoprenoids, are a large class of natural products consisting of isoprene (C5) units. There are two biosynthetic pathways, the mevalonate pathway and the non-mevalonate pathway or the MEP/DOXP pathway, for the terpenoid building blocks: isopentenyl diphosphate (IPP) and dimethylallyl diphosphate (DMAPP). The action of prenyltransferases then generates higher-order building blocks: geranyl diphosphate (GPP), farsenyl diphosphate (FPP), and geranylgeranyl diphosphate (GGPP), which are the precursors of monoterpenoids (C10), sesquiterpenoids (C15), and diterpenoids (C20), respectively. Condensation of these building blocks gives rise to the precursors of sterols (C30) and carotenoids (C40). The MEP/DOXP pathway is absent in higher animals and fungi, but in green plants the MEP/DOXP and mevalonate pathways co-exist in separate cellular compartments. The MEP/DOXP pathway, operating in the plastids, is responsible for the formation of essential oil monoterpenes and linalyl acetate, some sesquiterpenes, diterpenes, and carotenoids and phytol. The mevalonate pathway, operating in the cytosol, gives rise to triterpenes, sterols, and most sesquiterpenes.

Modules complete in this genome:
* C10-C20 isoprenoid biosynthesis, bacteria (M00364)
* C10-C20 isoprenoid biosynthesis, archaea (M00365)
* C5 isoprenoid biosynthesis, mevalonate pathway, archaea (M00849)
